Organism: Habropoda laboriosa. Proteins placed by automatic annotation (unreviewed entries).

Sub-pathway: D-glyceraldehyde 3-phosphate and glycerone phosphate from D-glucose
Step 1 of 4: hexokinase (EC 2.7.1.1); glucokinase (EC 2.7.1.2). Genes: WH47_03138 (A0A0L7QY02)
  D-glucose + ATP = D-glucose 6-phosphate + ADP + H(+) [RHEA:17825]
  a D-hexose + ATP = a D-hexose 6-phosphate + ADP + H(+) [RHEA:22740]
  D-fructose + ATP = D-fructose 6-phosphate + ADP + H(+) [RHEA:16125]
Step 1 of 4: hexokinase (EC 2.7.1.1); glucokinase (EC 2.7.1.2); mannokinase (EC 2.7.1.7). Genes: WH47_07121 (A0A0L7QPV4)
  D-glucose + ATP = D-glucose 6-phosphate + ADP + H(+) [RHEA:17825]
  a D-hexose + ATP = a D-hexose 6-phosphate + ADP + H(+) [RHEA:22740]
  D-fructose + ATP = D-fructose 6-phosphate + ADP + H(+) [RHEA:16125]
  D-mannose + ATP = D-mannose 6-phosphate + ADP + H(+) [RHEA:11028]
Step 2 of 4: glucose-6-phosphate isomerase (EC 5.3.1.9). Genes: pgi (WH47_01757, A0A0L7RJV0)
  alpha-D-glucose 6-phosphate = beta-D-fructose 6-phosphate [RHEA:11816]
Step 3 of 4: 6-phosphofructokinase (EC 2.7.1.11). Genes: WH47_06813 (A0A0L7RIY9)
  beta-D-fructose 6-phosphate + ATP = beta-D-fructose 1,6-bisphosphate + ADP + H(+) [RHEA:16109]
Step 4 of 4: fructose-bisphosphate aldolase (EC 4.1.2.13). Genes: WH47_03787 (A0A0L7QUZ9)
  beta-D-fructose 1,6-bisphosphate = D-glyceraldehyde 3-phosphate + dihydroxyacetone phosphate [RHEA:14729]

Sub-pathway: D-glyceraldehyde 3-phosphate from glycerone phosphate
Step 1 of 1: triose-phosphate isomerase (EC 5.3.1.1). Genes: WH47_10815 (A0A0L7RCW0)
  D-glyceraldehyde 3-phosphate = dihydroxyacetone phosphate [RHEA:18585]

Sub-pathway: pyruvate from D-glyceraldehyde 3-phosphate
Step 2 of 5: phosphoglycerate kinase (EC 2.7.2.3). Genes: WH47_10786 (A0A0L7RD63)
  (2R)-3-phosphoglycerate + ATP = (2R)-3-phospho-glyceroyl phosphate + ADP [RHEA:14801]
Step 5 of 5: pyruvate kinase (EC 2.7.1.40). Genes: WH47_00960 (A0A0L7QJZ6), WH47_00961 (A0A0L7QK26)
  pyruvate + ATP = phosphoenolpyruvate + ADP + H(+) [RHEA:18157]

Not placed at a step:
Other members. Genes: WH47_11675 (A0A0L7QLY9), WH47_03788 (A0A0L7QUT5), WH47_11621 (A0A0L7R995)

Pathway: glycolysis (carbohydrate degradation) in Habropoda laboriosa.
